RNA processing > messenger ribonucleoparticle (mRNP) export > TREX/THO mRNP trafficking complex > helicase (UAP56)
Zea mays, MapMan bin assignment (PLAZA 5.0)

Identifier: 16.10.1.3
Parent bin: RNA processing > messenger ribonucleoparticle (mRNP) export > TREX/THO mRNP trafficking complex

Genes assigned to this bin (2):
- LOC100273717 (uncharacterized LOC100273717)
- LOC100384654 (uncharacterized LOC100384654)
